# Vesicle trafficking > post-Golgi trafficking > vacuolar protein sorting > regulatory factor (COV1)

Organism: Triticum turgidum
Source: MapMan bin assignment (PLAZA 5.0)

Genes assigned to this bin (6):
TRITD1Av1G169690, TRITD1Av1G200770, TRITD1Bv1G155780, TRITD1Bv1G191860, TRITD3Av1G217630, TRITD3Bv1G213220

Identifier: 22.3.3.3
Parent bin: Vesicle trafficking > post-Golgi trafficking > vacuolar protein sorting
